# Salmonella infection - Larimichthys crocea (large yellow croaker)
KEGG pathway lco05132
Organism: Larimichthys crocea (large yellow croaker) (Eukaryotes > Animals > Fishes > other Teleostei)
The steps and any description are KEGG's general ones. This genome's genes are matched to them by orthology.
Class: Human Diseases > Infectious disease: bacterial

Salmonella infection usually presents as a self-limiting gastroenteritis or the more severe typhoid fever and bacteremia. The common disease-causing Salmonella species in human is a single species, Salmonella enterica, which has numerous serovars. Following intestinal colonization Salmonella inject effector proteins into the host cells using a type III secretion system (T3SS), T3SS1. Then a small group of effector proteins induce rearrangement of the actin cytoskeleton resulting in membrane ruffles and rapid internalization of the bacteria.The T3SS2 is responsible for translocating effector proteins that direct Salmonella-containing vacuole (SCV) maturation. The majority of the bacteria are known to survive and replicate in SCV.

Interactions and regulation (reference wiring, genes placed by orthology)
* rab5ab group (rab5ab, rab5aa, rab5b, rab5c, 104924139 [RAB5C]) binds pik3c3.
* 104933016 [RAB7A]/si:dkey-13a21.4/104933106 [RAB7A] binds rilp.
* rilp binds the complex of dync1h1 group (dync1h1, dync1i2a, dync1i1a, dync1li2, dync1li1, dync2li1, dynll2a, dynll2b, dynll1, dynlrb1, dynlrb2, dynlt3, 104920114 [DYNC2H], 104933936 [DYNC1I], 104937236 [DYNLT1_3]) + dctn1b group (dctn1b, dctn2, dctn3, dctn4, dctn5, dctn6, actr1b, actr10, 104925200 [DCTN1], 104923984 [DCTN6]).
* The complex of dync1h1 group + dctn1b group binds the complex of tuba5 group (tuba5, 104937214 [TUBA], 104929096 [TUBA], 104928615 [TUBA], 104928608 [TUBA], 104928597 [TUBA], 109138324 [TUBA], 104934618 [TUBA], 104934610 [TUBA], 104931313 [TUBA], 104937218 [TUBA]) + tubb6 group (tubb6, tubb1, tubb2b, tubb4bl, tubb5, 104935199 [TUBB], 104929325 [TUBB], 104929038 [TUBB], 104937097 [TUBB]).
* 104933016 [RAB7A]/si:dkey-13a21.4/104933106 [RAB7A] binds fyco1b/fyco1a.
* fyco1b/fyco1a binds kif5ab group (kif5ab, kif5aa, kif5c, kif5b, klc2, klc1a, klc3, klc1b, 104932574 [KIF5], 104935814 [KIF5]).
* kif5ab group binds the complex of tuba5 group + tubb6 group.
* arl8bb/arl8ba/109139495 [ARL8] binds plekhm2.
* plekhm2 activates kif5ab group.
* The complex of exoc7 + exoc2 + exoc5 binds exoc4.
* plekhm2 inhibits rab9a/rab9b/104935060 [RAB9A].
* rab9a/rab9b/104935060 [RAB9A] indirectly activates m6pr.
* rab9a/rab9b/104935060 [RAB9A] binds gcc2.
* gcc2 binds stx10.
* pfn2b/pfn1/104921276 [PFN] indirectly activates actb1/actb2/104939525 [ACTB_G1].
* flna indirectly activates actb1/actb2/104939525 [ACTB_G1].
* The complex of anxa14/104917853 [ANXA2]/104937699 [ANXA2] + s100a10a/104918196 [S100A10] binds ahnak group (ahnak, si:ch211-125o16.4, 104932447 [AHNAK], si:ch211-69b7.6).
* ahnak group binds actb1/actb2/104939525 [ACTB_G1].
* ralaa activates the complex of exoc2 + exoc4 + exoc5.
* arhgef26 activates rhogd group (rhogd, rhogb, 109141109 [RHOG], 109141110 [RHOG]).
* rhogd group activates elmo2.
* cdc42l group (cdc42l, cdc42, 104924679 [CDC42], 104935006 [CDC42]) indirectly activates nod1 and 104935297 [PAK3].
* 104935297 [PAK3] activates myo6a/myo6b and raf1a by phosphorylation.
* myo6a/myo6b indirectly activates pik3cd group (pik3cd, pik3cb, pik3cg, pik3c2g, pik3c2b, pik3c2a, zgc:158659, 104921281 [PIK3CA_B_D], 104933269 [PIK3CA_B_D], si:rp71-17i16.5).
* pik3cd group is linked to cyth1a group (cyth1a, cyth3b, cyth2, cyth3, cyth4b, 104933894 [CYTH], 104934492 [CYTH]) via Phosphatidylinositol-3,4,5-trisphosphate.
* pik3cd group is linked to snx33 group (snx33, snx18a, 104921073 [SNX9_18_33], 104934005 [SNX9_18_33]) via 1-Phosphatidyl-1D-myo-inositol 3,4-bisphosphate.
* snx33 group indirectly activates waslb/wasla and dnm2b/dnm2a.
* cyth1a group activates arf6b/arf6a.
* arf6b/arf6a activates arf1/arf2a/104938681 [ARF1_2].
* arf1/arf2a/104938681 [ARF1_2] activates the complex of wasf3b/104938127 [WASF3]/zgc:109889 + abi1a/104934146 [ABI1] + brk1 + nckap1l/nckap1 + cyfip2/cyfip1.
* The complex of wasf3b/104938127 [WASF3]/zgc:109889 + abi1a/104934146 [ABI1] + brk1 + nckap1l/nckap1 + cyfip2/cyfip1 activates actr2a group (actr2a, arpc5b, arpc4, arpc3, arpc1a, arpc1b, arpc2, 104930021 [ACTR2], zgc:101810, 104928563 [ACTR3], 104923131 [ACTR3], 104934801 [ARPC5], 104938980 [ARPC4], zgc:86896).
* actr2a group activates actb1/actb2/104939525 [ACTB_G1].
* raf1a activates map2k1/map2k2a/map2k2b by phosphorylation.
* map2k1/map2k2a/map2k2b activates mapk3/mapk1 by phosphorylation.
* mapk3/mapk1 activates fosab group (fosab, fosaa, jun, june, 104922421 [FOS]).
* fosab group induces expression of tnfb/104931067 [TNF]/104931068 [TNF], 104923462 [IL1B] and cxcl19 group (cxcl19, cxcl8b.1, cxcl8a, 104924349 [IL8]).
* nod1 activates ripk2.
* ripk2 indirectly activates rela.
* rela induces expression of tnfb/104931067 [TNF]/104931068 [TNF], 104923462 [IL1B] and cxcl19 group.
* rhoaa group (rhoaa, rhoab, 104933314 [RHOA], 104931794 [RHOA], 104932082 [RHOA]) activates rock2a/104926776 [ROCK2].
* rhoaa group indirectly activates nod1.
* rock2a/104926776 [ROCK2] activates 104925757 [FHOD1] and myl2b group (myl2b, myl2a, myl7, myl9b, myl12.2, myl12.1, mylpfb, mylpfa, 104939604 [MYL5], 104931269 [MYL10], 104918953 [MYL10]) by phosphorylation.
* rac1/rac1b indirectly activates nod1 and 104935297 [PAK3].
* rac1/rac1b activates the complex of wasf3b/104938127 [WASF3]/zgc:109889 + abi1a/104934146 [ABI1] + brk1 + nckap1l/nckap1 + cyfip2/cyfip1.
* hsp90aa1.1 group (hsp90aa1.1, hsp90ab1, hsp90aa1.2, hsp90b1) activates ripk2.
* cse1l activates kpna1/kpna4/kpna3.
* kpna1/kpna4/kpna3 activates rela.
* pkn1b/pkn1a indirectly inhibits rela.
* The complex of tlr18/104934739 [TLR2]/104938453 [TLR2] + 104918033 [TLR6] activates the complex of myd88 + tirap.
* The complex of myd88 + tirap activates irak1/irak4.
* irak1/irak4 activates traf6.
* traf6 activates the complex of map3k7/104928162 [MAP3K7] + tab1/tab2/tab3.
* The complex of map3k7/104928162 [MAP3K7] + tab1/tab2/tab3 activates the complex of ikbkb + 104930409 [IKBKA]/104928982 [IKBKA] + ikbkg, map2k6/104925053 [MAP2K6] and map2k4b/map2k4a/map2k7 by phosphorylation.
* The complex of ikbkb + 104930409 [IKBKA]/104928982 [IKBKA] + ikbkg activates nfkbiab/104931204 [NFKBIA] by phosphorylation.
* nfkbiab/104931204 [NFKBIA] dissociates from rela.
* map2k4b/map2k4a/map2k7 activates mapk10 group (mapk10, mapk9, mapk8a, mapk8b) by phosphorylation.
* mapk10 group activates fosab group by phosphorylation.
* map2k6/104925053 [MAP2K6] activates mapk3/mapk1 and mapk13 group (mapk13, mapk12a, mapk14b, mapk14a, mapk12b, mapk11, zgc:171775) by phosphorylation.
* mapk13 group activates fosab group.
* The complex of myd88 + tirap activates irak1/irak4.
* The complex of skp1 + fbxo22 activates nfkbiab/104931204 [NFKBIA] by ubiquitination.
* 104926138 [TLR5] activates myd88.
* myd88 activates irak1/irak4.
* hras activates raf1a.
* ctnnb1/104922057 [CTNNB1] activates tcf7 group (tcf7, tcf7l1b, tcf7l2, lef1, 104937897 [TCF7L1]).
* tcf7 group induces expression of mych/myca/104934318 [MYC].
* tnfb/104931067 [TNF]/104931068 [TNF] activates tnfrsf1a.
* tnfrsf1a activates the complex of tradd + traf2b/104930866 [TRAF2]/104939546 [TRAF2] + ripk1l + birc2.
* The complex of tradd + traf2b/104930866 [TRAF2]/104939546 [TRAF2] + ripk1l + birc2 activates the complex of map3k7/104928162 [MAP3K7] + tab1/tab2/tab3 and fadd.
* The complex of tradd + traf2b/104930866 [TRAF2]/104939546 [TRAF2] + ripk1l + birc2 activates ripk3 by phosphorylation.
* fadd activates casp8/casp10/104938227 [CASP8].
* casp8/casp10/104938227 [CASP8] activates casp3a/104928227 [CASP3] and casp7/casp17.
* ripk3 activates mlkl by phosphorylation.
* gapdh/104936375 [GAPDH] activates the complex of tradd + traf2b/104930866 [TRAF2]/104939546 [TRAF2] + ripk1l + birc2.
* rhob/rhoh indirectly activates akt3b group (akt3b, akt2, akt3a, akt1, 104935530 [AKT]).
* akt3b group indirectly inhibits casp3a/104928227 [CASP3].
* traf6 indirectly inhibits bcl2b/104939569 [BCL2].
* traf6 indirectly activates zgc:153993/104923927 [BAX]/104927165 [BAX].
* zgc:153993/104923927 [BAX]/104927165 [BAX] indirectly activates cycsb/104924425 [CYC]/104940584 [CYC].
* tnfsf10/104920041 [TNFSF10] activates tnfrsfa/104939559 [TNFRSF10A_B].
* tnfrsfa/104939559 [TNFRSF10A_B] activates fadd.
* akt3b group indirectly inhibits the complex of 104924727 [PYCARD]/109142120 [PYCARD] + 104924732 [CASP1].
* The complex of 104924727 [PYCARD]/109142120 [PYCARD] + 104924732 [CASP1] indirectly activates 104924732 [CASP1].
* 104924732 [CASP1] activates 104923462 [IL1B].
* rac1/rac1b indirectly activates 104924732 [CASP1].
* 104924732 [CASP1] indirectly activates 104924732 [CASP1].

Genes
* podxl (109138213): podocalyxin [K06817]
* ptprc (104921845): receptor-type tyrosine-protein phosphatase C isoform X1 [K06478; EC 3.1.3.48]
* rab5ab (104931780): ras-related protein Rab-5A [K07887]
* rab5aa (104923118): ras-related protein Rab-5A [K07887]
* rab5b (104938166): ras-related protein Rab-5B [K07888]
* 104924139: ras-related protein Rab-5C-like [K07889]
* rab5c (104926007): ras-related protein Rab-5C [K07889]
* pik3c3 (104932921): phosphatidylinositol 3-kinase catalytic subunit type 3 isoform X1 [K00914; EC 2.7.1.137]
* 104933016: ras-related protein rab7 [K07897; EC 3.6.5.2]
* si:dkey-13a21.4 (104939439): ras-related protein rab7 [K07897; EC 3.6.5.2]
* 104933106: ras-related protein rab7 [K07897; EC 3.6.5.2]
* plekhm1 (104928473): pleckstrin homology domain-containing family M member 1 [K23282]
* vps11 (104935116): vacuolar protein sorting-associated protein 11 homolog [K20179]
* vps16 (104934016): vacuolar protein sorting-associated protein 16 homolog [K20180]
* vps18 (104929762): vacuolar protein sorting-associated protein 18 homolog [K20181]
* vps33a (104921712): vacuolar protein sorting-associated protein 33A [K20182]
* vps39 (104935355): vam6/Vps39-like protein isoform X1 [K20183]
* vps41 (104925286): vacuolar protein sorting-associated protein 41 homolog [K20184]
* rilp (104922874): RILP-like protein 1 isoform X1 [K13883]
* dync1h1 (104931694): cytoplasmic dynein 1 heavy chain 1 isoform X2 [K10413]
* 104920114: cytoplasmic dynein 2 heavy chain 1 [K10414]
* dync1i2a (104927776): cytoplasmic dynein 1 intermediate chain 2 isoform X1 [K10415]
* 104933936: cytoplasmic dynein 1 intermediate chain 2-like isoform X1 [K10415]
* dync1i1a (104922839): cytoplasmic dynein 1 intermediate chain 1 isoform X1 [K10415]
* dync1li2 (104922709): cytoplasmic dynein 1 light intermediate chain 2 isoform X1 [K10416]
* dync1li1 (104922056): cytoplasmic dynein 1 light intermediate chain 1 isoform X2 [K10416]
* dync2li1 (104928427): cytoplasmic dynein 2 light intermediate chain 1 [K10417]
* dynll2a (104923525): dynein light chain 2, cytoplasmic [K10418]
* dynll2b (104932894): dynein light chain 2, cytoplasmic [K10418]
* dynll1 (104921657): dynein light chain 2, cytoplasmic [K10418]
* dynlrb1 (104936808): dynein light chain roadblock-type 1 [K10419]
* dynlrb2 (109137416): dynein light chain roadblock-type 2 [K10419]
* 104937236: dynein light chain Tctex-type 1-like [K10420]
* dynlt3 (104932353): dynein light chain Tctex-type 3 [K10420]
* 104925200: dynactin subunit 1 isoform X1 [K04648]
* dctn1b (104932475): dynactin subunit 1 isoform X1 [K04648]
* dctn2 (104919969): dynactin subunit 2 isoform X1 [K10424]
* dctn3 (109138719): dynactin subunit 3 [K10425]
* dctn4 (104924210): dynactin subunit 4 isoform X1 [K10426]
* dctn5 (104917636): dynactin subunit 5 [K10427]
* 104923984: dynactin subunit 6 [K10428]
* dctn6 (104930924): dynactin subunit 6 [K10428]
* actr1b (104936322): beta-centractin [K16575]
* actr10 (104919816): actin-related protein 10 [K16576]
* 104937214: tubulin alpha-1B chain isoform X3 [K07374]
* 104929096: tubulin alpha chain [K07374]
* 104928615: tubulin alpha chain [K07374]
* 104928608: tubulin alpha chain [K07374]
* 104928597: tubulin alpha chain [K07374]
* 109138324: tubulin alpha-1C chain [K07374]
* 104934618: tubulin alpha-1D chain [K07374]
* 104934610: LOW QUALITY PROTEIN: tubulin alpha-3 chain [K07374]
* 104931313: tubulin alpha-1C chain [K07374]
* tuba5 (104919932): tubulin alpha-8 chain [K07374]
* 104937218: tubulin alpha chain isoform X1 [K07374]
* 104935199: tubulin beta-4B chain [K07375]
* tubb6 (104938425): tubulin beta-5 chain isoform X2 [K07375]
* tubb1 (109140809): tubulin beta chain-like [K07375]
* 104929325: tubulin beta chain isoform X1 [K07375]
* 104929038: tubulin beta chain [K07375]
* tubb2b (104923784): tubulin beta-1 chain [K07375]
* 104937097: tubulin beta-4B chain [K07375]
* tubb4bl (104918600): tubulin beta-4B chain [K07375]
* tubb5 (104922243): tubulin beta chain [K07375]
* fyco1b (104917754): FYVE and coiled-coil domain-containing protein 1 [K21954]
* fyco1a (104918454): FYVE and coiled-coil domain-containing protein 1 [K21954]
* 109139495: ADP-ribosylation factor-like protein 8A [K07955]
* arl8bb (104933621): ADP-ribosylation factor-like protein 8B [K07955]
* arl8ba (104920499): ADP-ribosylation factor-like protein 8B-A [K07955]
* plekhm2 (104927140): pleckstrin homology domain-containing family M member 2 isoform X1 [K15348]
* kif5ab (104919968): kinesin heavy chain isoform X1 [K10396; EC 5.6.1.3]
* kif5aa (104926424): kinesin heavy chain-like [K10396; EC 5.6.1.3]
* kif5c (104926228): kinesin heavy chain [K10396; EC 5.6.1.3]
* kif5b (104926299): kinesin-1 heavy chain isoform X2 [K10396; EC 5.6.1.3]
* 104932574: kinesin-1 heavy chain [K10396; EC 5.6.1.3]
* 104935814: kinesin heavy chain-like [K10396; EC 5.6.1.3]
* klc2 (104932302): kinesin light chain 2 [K10407]
* klc1a (104938950): kinesin light chain 1 isoform X3 [K10407]
* klc3 (104931227): kinesin light chain 1-like [K10407]
* klc1b (104925708): kinesin light chain 1 isoform X1 [K10407]
* acbd3 (104921988): Golgi resident protein GCP60 isoform X1 [K23935]
* rhoaa (104933039): rho-related GTP-binding protein RhoA-C [K04513]
* 104933314: transforming protein RhoA [K04513]
* 104931794: rho-related GTP-binding protein RhoA-C [K04513]
* 104932082: transforming protein RhoA [K04513]
* rhoab (104918352): rho-related GTP-binding protein RhoA-B [K04513]
* m6pr (104929022): cation-dependent mannose-6-phosphate receptor [K10089]
* rab9a (104925019): ras-related protein Rab-9A isoform X1 [K07899]
* 104935060: ras-related protein Rab-9A [K07899]
* rab9b (104923185): ras-related protein Rab-9B [K07900]
* gcc2 (104918664): GRIP and coiled-coil domain-containing protein 2 [K20282]
* stx10 (104924520): syntaxin-10 [K23937]
* 104921276: profilin-2-like [K05759]
* pfn2b (104923512): profilin-2 isoform X1 [K05759]
* pfn1 (104937620): profilin-1 [K05759]
* flna (104935653): filamin-A isoform X1 [K04437]
* exoc7 (104928158): exocyst complex component 7 isoform X1 [K07195]
* exoc5 (104921420): exocyst complex component 5 [K19984]
* exoc4 (104923698): exocyst complex component 4 isoform X1 [K06111]
* exoc2 (104932402): exocyst complex component 2 isoform X1 [K17637]
* ralaa (104933802): ras-related protein Ral-A [K07834]
* 104939525: actin, cytoplasmic [K05692]
* actb1 (104921174): actin, cytoplasmic 2 [K05692]
* actb2 (104932075): actin, cytoplasmic 1 [K05692]
* s100a10a (104927535): protein S100-A1 [K17274]
* 104918196: protein S100-A1 [K17274]
* 104917853: annexin A2 [K17092]
* 104937699: annexin A2 [K17092]
* anxa14 (104928443): annexin A2-like [K17092]
* si:ch211-125o16.4 (104929388): neuroblast differentiation-associated protein AHNAK [K23934]
* ahnak (104920005): neuroblast differentiation-associated protein AHNAK [K23934]
* 104932447: protein AHNAK2-like [K23934]
* si:ch211-69b7.6 (104933029): neuroblast differentiation-associated protein AHNAK [K23934]
* arhgef26 (104927645): rho guanine nucleotide exchange factor 26 [K13744]
* rhogd (104923191): rho-related GTP-binding protein RhoG [K07863]
* 109141109: rho-related GTP-binding protein RhoG-like isoform X1 [K07863]
* 109141110: rho-related GTP-binding protein RhoG isoform X1 [K07863]
* rhogb (104926123): rho-related GTP-binding protein RhoG [K07863]
* elmo2 (104931821): engulfment and cell motility protein 2 isoform X1 [K18985]
* rock2a (104924772): rho-associated protein kinase 2 isoform X1 [K17388; EC 2.7.11.39]
* 104926776: rho-associated protein kinase 2 isoform X1 [K17388; EC 2.7.11.39]
* myl2b (104926365): myosin regulatory light chain 2, ventricular/cardiac muscle isoform [K10351]
* myl2a (104927948): myosin regulatory light chain 2, ventricular/cardiac muscle isoform [K10351]
* 104939604: myosin light chain 5 isoform X1 [K12753]
* myl7 (104922971): myosin regulatory light chain 2, atrial isoform [K12754]
* myl9b (104936390): LOW QUALITY PROTEIN: myosin regulatory light polypeptide 9 [K12755]
* 104931269: myosin regulatory light chain 2B, cardiac muscle isoform [K12756]
* 104918953: myosin regulatory light chain 2B, cardiac muscle isoform [K12756]
* myl12.2 (104922583): myosin regulatory light chain 2, smooth muscle minor isoform [K12757]
* myl12.1 (104925296): myosin regulatory light chain 2, smooth muscle minor isoform [K12757]
* mylpfb (104926897): myosin regulatory light chain 2, skeletal muscle isoform [K12758]
* mylpfa (104930230): myosin regulatory light chain 2, skeletal muscle isoform [K12758]
* 104925757: FH1/FH2 domain-containing protein 1-like isoform X2 [K23938]
* 104924679: cell division control protein 42 homolog isoform X1 [K04393]
* cdc42l (104932543): cell division control protein 42 homolog [K04393]
* 104935006: cell division control protein 42 homolog [K04393]
* cdc42 (104923623): cell division control protein 42 homolog isoform X1 [K04393]
* rac1 (104918062): ras-related C3 botulinum toxin substrate 1 [K04392]
* rac1b (104918805): ras-related C3 botulinum toxin substrate 1 [K04392]
* nckap1l (104919952): nck-associated protein 1-like isoform X2 [K05750]
* nckap1 (109138222): nck-associated protein 1 isoform X1 [K05750]
* cyfip2 (104923893): cytoplasmic FMR1-interacting protein 2 isoform X1 [K05749]
* cyfip1 (104929481): cytoplasmic FMR1-interacting protein 1 [K05749]
* 104934146: abl interactor 1 isoform X1 [K23649]
* abi1a (104936690): abl interactor 1 isoform X1 [K23649]
* brk1 (104920511): protein BRICK1 [K05752]
* 104938127: wiskott-Aldrich syndrome protein family member 3-like [K06083]
* wasf3b (104924972): wiskott-Aldrich syndrome protein family member 3 [K06083]
* zgc:109889 (104934531): LOW QUALITY PROTEIN: wiskott-Aldrich syndrome protein family member 3 [K06083]
* 104930021: actin-related protein 2-A [K17260]
* actr2a (104918538): actin-related protein 2-B [K17260]
* zgc:101810 (104932299): actin-related protein 2 [K17260]
* 104928563: actin-related protein 3 [K18584]
* 104923131: actin-related protein 3 [K18584]
* zgc:86896 (104927173): actin-related protein 2/3 complex subunit 1A-A-like [K05757]
* arpc1a (104921185): actin-related protein 2/3 complex subunit 1A [K05757]
* arpc1b (104921186): actin-related protein 2/3 complex subunit 1B [K05757]
* arpc2 (104935055): actin-related protein 2/3 complex subunit 2 [K05758]
* arpc3 (104928255): actin-related protein 2/3 complex subunit 3 [K05756]
* 104938980: actin-related protein 2/3 complex subunit 4 [K05755]
* arpc4 (104933105): actin-related protein 2/3 complex subunit 4-like [K05755]
* 104934801: actin-related protein 2/3 complex subunit 5 [K05754]
* arpc5b (104921830): actin-related protein 2/3 complex subunit 5 [K05754]
* 104935297: serine/threonine-protein kinase PAK 3 isoform X1 [K05733; EC 2.7.11.1]
* myo6a (104928544): LOW QUALITY PROTEIN: unconventional myosin-VI [K10358]
* myo6b (104922148): unconventional myosin-VI [K10358]
* pik3cd (104927097): phosphatidylinositol 4,5-bisphosphate 3-kinase catalytic subunit delta isoform isoform X1 [K00922; EC 2.7.1.153]
* pik3cb (104919391): phosphatidylinositol 4,5-bisphosphate 3-kinase catalytic subunit beta isoform [K00922; EC 2.7.1.153]
* zgc:158659 (104934900): phosphatidylinositol 4,5-bisphosphate 3-kinase catalytic subunit alpha isoform [K00922; EC 2.7.1.153]
* 104921281: phosphatidylinositol 4,5-bisphosphate 3-kinase catalytic subunit alpha isoform [K00922; EC 2.7.1.153]
* 104933269: phosphatidylinositol 4,5-bisphosphate 3-kinase catalytic subunit alpha isoform [K00922; EC 2.7.1.153]
* pik3cg (104933235): phosphatidylinositol 4,5-bisphosphate 3-kinase catalytic subunit gamma isoform [K21289; EC 2.7.1.153]
* si:rp71-17i16.5 (104931247): phosphatidylinositol 4,5-bisphosphate 3-kinase catalytic subunit gamma isoform isoform X1 [K21289; EC 2.7.1.153]
* pik3c2g (104940676): phosphatidylinositol 4-phosphate 3-kinase C2 domain-containing subunit gamma [K00923; EC 2.7.1.154]
* pik3c2b (104937642): phosphatidylinositol 4-phosphate 3-kinase C2 domain-containing subunit beta [K00923; EC 2.7.1.154]
* pik3c2a (104921784): phosphatidylinositol 4-phosphate 3-kinase C2 domain-containing subunit alpha [K00923; EC 2.7.1.154]
* cyth1a (104925066): cytohesin-1 isoform X1 [K18441]
* cyth3b (104918807): cytohesin-3 isoform X2 [K18441]
* cyth2 (109136990): cytohesin-2 [K18441]
* 104933894: cytohesin-1 isoform X1 [K18441]
* 104934492: cytohesin-2 isoform X2 [K18441]
* cyth3 (104918061): cytohesin-3 [K18441]
* cyth4b (104925981): cytohesin-4-like [K18441]
* arf6b (104921389): ADP-ribosylation factor 6 [K07941]
* arf6a (104919820): ADP-ribosylation factor 6 [K07941]
* 104938681: ADP-ribosylation factor 1-like [K07937]
* arf1 (104917685): ADP-ribosylation factor 1 [K07937]
* arf2a (104923917): ADP-ribosylation factor 1-like 2 [K07937]
* snx33 (104922378): sorting nexin-33 [K17923]
* 104921073: sorting nexin-18 [K17923]
* 104934005: sorting nexin-9 isoform X1 [K17923]
* snx18a (104922980): sorting nexin-18 [K17923]
* waslb (104932583): LOW QUALITY PROTEIN: neural Wiskott-Aldrich syndrome protein-like [K23612]
* wasla (104927978): LOW QUALITY PROTEIN: neural Wiskott-Aldrich syndrome protein [K23612]
* dnm2b (104925389): dynamin-2 isoform X1 [K23484; EC 3.6.5.5]
* dnm2a (104918589): dynamin-2 isoform X1 [K23484; EC 3.6.5.5]
* 104918033: toll-like receptor 6 [K10169]
* 104934739: toll-like receptor 2 [K10159]
* 104938453: toll-like receptor 2 type-2 [K10159]
* tlr18 (104923941): toll-like receptor 2 type-2 [K10159]
* tirap (104940498): toll/interleukin-1 receptor domain-containing adapter protein [K05403]
* myd88 (104937116): myeloid differentiation primary response protein MyD88 [K04729]
* 104926138: toll-like receptor 5 [K10168]
* irak1 (104935488): interleukin-1 receptor-associated kinase 1 [K04730; EC 2.7.11.1]
* irak4 (104933859): interleukin-1 receptor-associated kinase 4 [K04733; EC 2.7.11.1]
* traf6 (104920634): TNF receptor-associated factor 6 [K03175; EC 2.3.2.27]
* 104928162: mitogen-activated protein kinase kinase kinase 7 [K04427; EC 2.7.11.25]
* map3k7 (104924081): mitogen-activated protein kinase kinase kinase 7 isoform X1 [K04427; EC 2.7.11.25]
* tab1 (104925439): TGF-beta-activated kinase 1 and MAP3K7-binding protein 1 isoform X1 [K04403]
* tab2 (104918319): TGF-beta-activated kinase 1 and MAP3K7-binding protein 2 isoform X3 [K04404]
* tab3 (104920245): TGF-beta-activated kinase 1 and MAP3K7-binding protein 3 isoform X1 [K12793]
* ikbkg (104933745): NF-kappa-B essential modulator isoform X1 [K07210]
* 104930409: inhibitor of nuclear factor kappa-B kinase subunit alpha isoform X1 [K04467; EC 2.7.11.10]
* 104928982: inhibitor of nuclear factor kappa-B kinase subunit alpha isoform X1 [K04467; EC 2.7.11.10]
* ikbkb (104921662): inhibitor of nuclear factor kappa-B kinase subunit beta [K07209; EC 2.7.11.10]
* 104931204: NF-kappa-B inhibitor alpha [K04734]
* nfkbiab (104928653): NF-kappa-B inhibitor alpha [K04734]
* rela (109141199): putative transcription factor p65 homolog isoform X1 [K04735]
* nod1 (104925478): nucleotide-binding oligomerization domain-containing protein 1 isoform X1 [K08727]
* hsp90aa1.1 (104924694): heat shock protein HSP 90-alpha 1 [K04079]
* hsp90ab1 (104924933): heat shock protein HSP 90-beta [K04079]
* hsp90aa1.2 (109136649): heat shock protein HSP 90-alpha isoform X1 [K04079]
* hsp90b1 (104940626): endoplasmin [K09487]
* ripk2 (104920921): receptor-interacting serine/threonine-protein kinase 2 isoform X1 [K08846; EC 2.7.11.1]
* cse1l (104928128): exportin-2 [K18423]
* kpna1 (104936890): importin subunit alpha-5 isoform X1 [K23940]
* kpna4 (104924739): importin subunit alpha-3 [K23583]
* kpna3 (104931212): importin subunit alpha-4 isoform X1 [K23583]
* hras (104920460): GTPase HRas [K02833]
* raf1a (104940217): RAF proto-oncogene serine/threonine-protein kinase isoform X1 [K04366; EC 2.7.11.1]
* map2k1 (104922316): dual specificity mitogen-activated protein kinase kinase 1 [K04368; EC 2.7.12.2]
* map2k2a (104920827): dual specificity mitogen-activated protein kinase kinase 2 [K04369; EC 2.7.12.2]
* map2k2b (104929670): dual specificity mitogen-activated protein kinase kinase 2-like isoform X1 [K04369; EC 2.7.12.2]
* mapk3 (104929510): mitogen-activated protein kinase 1 [K04371; EC 2.7.11.24]
* mapk1 (104932685): mitogen-activated protein kinase 1 [K04371; EC 2.7.11.24]
* 104925053: dual specificity mitogen-activated protein kinase kinase 6 [K04433; EC 2.7.12.2]
* map2k6 (104928151): dual specificity mitogen-activated protein kinase kinase 6 isoform X1 [K04433; EC 2.7.12.2]
* mapk13 (104919509): mitogen-activated protein kinase 13 [K04441; EC 2.7.11.24]
* mapk12a (104923726): mitogen-activated protein kinase 12 [K04441; EC 2.7.11.24]
* zgc:171775 (104925765): mitogen-activated protein kinase 14A [K04441; EC 2.7.11.24]
* mapk14b (104939458): mitogen-activated protein kinase 14A isoform X1 [K04441; EC 2.7.11.24]
* mapk14a (104926599): mitogen-activated protein kinase 14A-like isoform X1 [K04441; EC 2.7.11.24]
* mapk12b (104924523): mitogen-activated protein kinase 12 isoform X1 [K04441; EC 2.7.11.24]
* mapk11 (104924524): mitogen-activated protein kinase 11 [K04441; EC 2.7.11.24]
* map2k4b (104919484): dual specificity mitogen-activated protein kinase kinase 4 isoform X1 [K04430; EC 2.7.12.2]
* map2k4a (104933979): dual specificity mitogen-activated protein kinase kinase 4 isoform X1 [K04430; EC 2.7.12.2]
* map2k7 (104934939): dual specificity mitogen-activated protein kinase kinase 7 isoform X1 [K04431; EC 2.7.12.2]
* mapk10 (104926477): mitogen-activated protein kinase 10 isoform X1 [K04440; EC 2.7.11.24]
* mapk9 (104922720): mitogen-activated protein kinase 9 [K04440; EC 2.7.11.24]
* mapk8a (104924269): mitogen-activated protein kinase 8 isoform X4 [K04440; EC 2.7.11.24]
* mapk8b (104928586): mitogen-activated protein kinase 8 isoform X1 [K04440; EC 2.7.11.24]
* 104922421: proto-oncogene c-Fos isoform X2 [K04379]
* fosab (104922420): proto-oncogene c-Fos [K04379]
* fosaa (109141650): proto-oncogene c-Fos [K04379]
* jun (104927418): transcription factor AP-1 [K04448]
* jun (104926010): transcription factor AP-1 [K04448]
* june (104937023): transcription factor AP-1 [K04448]
* 104931067: tumor necrosis factor [K03156]
* 104931068: tumor necrosis factor-like [K03156]
* tnfb (104933337): tumor necrosis factor-like [K03156]
* 104923462: interleukin-1 beta [K04519]
* cxcl19 (104938000): interleukin-8 [K10030]
* cxcl8b.1 (104938003): growth-regulated alpha protein [K10030]
* cxcl8a (104924350): interleukin-8 [K10030]
* 104924349: interleukin-8-like precursor [K10030]
* 104922057: catenin beta-1 [K02105]
* ctnnb1 (104928105): catenin beta-1 [K02105]
* tcf7 (104924428): lymphoid enhancer-binding factor 1 isoform X2 [K02620]
* tcf7l1b (104935330): transcription factor 7-like 1-B isoform X1 [K04490]
* 104937897: transcription factor 7-like 1-A isoform X1 [K04490]
* tcf7l2 (104932553): transcription factor 7-like 2 isoform X1 [K04491]
* lef1 (104927262): lymphoid enhancer-binding factor 1 isoform X1 [K04492]
* mych (104938695): transcriptional regulator Myc-2 [K04377]
* myca (104935616): myc proto-oncogene protein [K04377]
* 104934318: transcriptional regulator Myc-B [K04377]
* pkn1b (104931376): serine/threonine-protein kinase N1 isoform X1 [K06071; EC 2.7.11.13]
* pkn1a (104934938): serine/threonine-protein kinase N1 isoform X1 [K06071; EC 2.7.11.13]
* fbxo22 (104918198): F-box only protein 22 [K10302]
* skp1 (104924374): S-phase kinase-associated protein 1 [K03094]
* tnfrsf1a (104929001): tumor necrosis factor receptor superfamily member 1A [K03158]
* 104930866: TNF receptor-associated factor 2 isoform X1 [K03173; EC 2.3.2.27]
* 104939546: TNF receptor-associated factor 2-like [K03173; EC 2.3.2.27]
* traf2b (104925037): TNF receptor-associated factor 2 [K03173; EC 2.3.2.27]
* tradd (104930371): tumor necrosis factor receptor type 1-associated DEATH domain protein [K03171]
* birc2 (104934542): inhibitor of apoptosis protein [K16060]
* ripk1l (104931522): receptor-interacting serine/threonine-protein kinase 1 isoform X1 [K02861; EC 2.7.11.1]
* gapdh (104929005): glyceraldehyde-3-phosphate dehydrogenase [K00134; EC 1.2.1.12]
* 104936375: glyceraldehyde-3-phosphate dehydrogenase [K00134; EC 1.2.1.12]
* 104920041: tumor necrosis factor ligand superfamily member 10 [K04721]
* tnfsf10 (104939189): tumor necrosis factor ligand superfamily member 10 [K04721]
* tnfrsfa (104936786): tumor necrosis factor receptor superfamily member 10B-like precursor [K04722]
* 104939559: tumor necrosis factor receptor superfamily member 10B isoform X3 [K04722]
* fadd (104933825): FAS-associated death domain protein [K02373]
* casp8 (104938225): caspase-8 [K04398; EC 3.4.22.61]
* 104938227: caspase-8 [K04398; EC 3.4.22.61]
* casp10 (104924422): caspase-8-like isoform X1 [K04398; EC 3.4.22.61]
* ripk3 (104936986): receptor-interacting serine/threonine-protein kinase 3 [K08847; EC 2.7.11.1]
* zgc:153993 (104933823): apoptosis regulator BAX [K02159]
* 104923927: apoptosis regulator BAX [K02159]
* 104927165: apoptosis regulator BAX isoform X2 [K02159]
* cycsb (104934161): cytochrome c [K08738]
* 104924425: cytochrome c [K08738]
* 104940584: cytochrome c-a [K08738]
* bcl2b (104918293): apoptosis regulator Bcl-2 [K02161]
* 104939569: apoptosis regulator Bcl-2-like [K02161]
* casp3a (104936945): caspase-3-like [K02187; EC 3.4.22.56]
* 104928227: caspase-3-like [K02187; EC 3.4.22.56]
* casp7 (104927890): caspase-7 [K04397; EC 3.4.22.60]
* casp17 (104937898): caspase-3 isoform X1 [K04397; EC 3.4.22.60]
* rhob (104926752): rho-related GTP-binding protein RhoB [K07856]
* rhoh (104934852): rho-related GTP-binding protein RhoH [K07873]
* akt3b (104918516): RAC-gamma serine/threonine-protein kinase [K04456; EC 2.7.11.1]
* akt2 (104940519): RAC-beta serine/threonine-protein kinase [K04456; EC 2.7.11.1]
* akt3a (104931217): RAC-gamma serine/threonine-protein kinase isoform X1 [K04456; EC 2.7.11.1]
* akt1 (104924791): RAC-alpha serine/threonine-protein kinase [K04456; EC 2.7.11.1]
* 104935530: RAC-beta serine/threonine-protein kinase [K04456; EC 2.7.11.1]
* mlkl (104934603): mixed lineage kinase domain-like protein [K08849; EC 2.7.11.1]
* txn2 (104939715): thioredoxin, mitochondrial [K03671]
* txnb (104932912): thioredoxin [K03671]
* 104924727: apoptosis-associated speck-like protein containing a CARD isoform X1 [K12799]
* 109142120: apoptosis-associated speck-like protein containing a CARD [K12799]
* 104924732: caspase-1 isoform X1 [K01370; EC 3.4.22.36]

Compounds on the reference map, across all species
Lipopolysaccharide; 1-Phosphatidyl-D-myo-inositol; 1-Phosphatidyl-1D-myo-inositol 3-phosphate; Phosphatidylinositol-3,4,5-trisphosphate; 1-Phosphatidyl-1D-myo-inositol 3,4-bisphosphate

Related pathways
* MAPK signaling pathway; Apoptosis; Necroptosis; NOD-like receptor signaling pathway
